Organism: Allokutzneria albata. Proteins placed by automatic annotation (unreviewed entries).

Sub-pathway: (S)-ureidoglycolate from allantoate (aminidohydrolase route)
Step 1 of 1: allantoicase (EC 3.5.3.4). Genes: alc (SAMN04489726_7581, A0A1H0D478)
  allantoate + H2O = (S)-ureidoglycolate + urea [RHEA:11016]

Pathway: (S)-allantoin degradation (nitrogen metabolism) in Allokutzneria albata.
